A KEGG organism pathway
Organism: Labilithrix luteola (Prokaryotes > Bacteria > Myxococcota > Labilithrix)
Genes are placed on KEGG's reference pathway by orthology. The organism may not use every step.
Only part of this genome's gene assignments is listed here.

## Genes
* AKJ09_00182: DNA-directed RNA polymerase alpha subunit [K03040; EC 2.7.7.6]
* AKJ09_00645: DNA-directed RNA polymerase beta subunit [K03043; EC 2.7.7.6]
* AKJ09_00644: DNA-directed RNA polymerase beta' subunit [K03046; EC 2.7.7.6]
* AKJ09_03369: DNA-directed RNA polymerase omega subunit [K03060; EC 2.7.7.6]

Name of this pathway: RNA polymerase - Labilithrix luteola
KEGG pathway llu03020
Class: Genetic Information Processing > Transcription
